Spliceosome - Cotesia glomerata
KEGG pathway cglo03040
Organism: Cotesia glomerata (Eukaryotes > Animals > Insects > Hymenoptera)
Genes are placed on KEGG's reference pathway by orthology. The organism may not use every step.
Only part of this genome's gene assignments is listed here.
Class: Genetic Information Processing > Transcription

After transcription, eukaryotic mRNA precursors contain protein-coding exons and noncoding introns. In the following splicing, introns are excised and exons are joined by a macromolecular complex, the spliceosome. The standard spliceosome is made up of five small nuclear ribonucleoproteins (snRNPs), U1, U2, U4, U5, and U6 snRNPs, and several spliceosome-associated proteins (SAPs). Spliceosomes are not a simple stable complex, but a dynamic family of particles that assemble on the mRNA precursor and help fold it into a conformation that allows transesterification to proceed. Various spliceosome forms (e.g. A-, B- and C-complexes) have been identified.

Genes:
* 123271758: heat shock protein 68-like [K03283]
* 123271225: peptidyl-prolyl isomerase E (cyclophilin E) [K09564; EC 5.2.1.8]
* 123264546: peptidyl-prolyl isomerase H (cyclophilin H) [K09567; EC 5.2.1.8]
* Prp19 (123261152): pre-mRNA-processing factor 19 [K10599; EC 2.3.2.27]
* SmB (123273263): small nuclear ribonucleoprotein B and B' [K11086]
* SmD1 (123261550): small nuclear ribonucleoprotein D1 [K11087]
* SmD3 (123274917): small nuclear ribonucleoprotein D3 [K11088]
* U2A (123261703): U2 small nuclear ribonucleoprotein A' [K11092]
* snRNP-U1-70K (123261959): U1 small nuclear ribonucleoprotein 70kDa [K11093]
* snf (123265453): U2 small nuclear ribonucleoprotein B'' [K11094]
* snRNP-U1-C (123264284): U1 small nuclear ribonucleoprotein C [K11095]
* SmD2 (123259675): small nuclear ribonucleoprotein D2 [K11096]
* SmE (123262148): small nuclear ribonucleoprotein E [K11097]
* SmF (123263480): small nuclear ribonucleoprotein F [K11098]
* SNRPG (123262845): small nuclear ribonucleoprotein G [K11099]
* 123266555: U4/U6.U5 tri-snRNP-associated protein 1 [K11984]
* 123274209: U6 snRNA-associated Sm-like protein LSm2 [K12621]
* LSm3 (123272828): U6 snRNA-associated Sm-like protein LSm3 [K12622]
* 123259215: U6 snRNA-associated Sm-like protein LSm4 [K12623]
* 123267845: U6 snRNA-associated Sm-like protein LSm5 [K12624]
* 123268612: U6 snRNA-associated Sm-like protein LSm6 [K12625]
* LSm7 (123266932): U6 snRNA-associated Sm-like protein LSm7 [K12626]
* 123265464: U6 snRNA-associated Sm-like protein LSm8 [K12627]
* U4-U6-60K (123262444): U4/U6 small nuclear ribonucleoprotein PRP4 [K12662]
* Cypl (123270271): peptidyl-prolyl cis-trans isomerase-like 1 [K12733; EC 5.2.1.8]
* Hrb87F (123265917): heterogeneous nuclear ribonucleoprotein A1/A3 [K12741]
* 123262881: probable ATP-dependent RNA helicase DDX46 isoform X1 [K12811; EC 5.6.2.7]
* Hel25E (123259232): ATP-dependent RNA helicase UAP56/SUB2 [K12812; EC 5.6.2.7]
* l(2)37Cb (123261056): pre-mRNA-splicing factor ATP-dependent RNA helicase DHX16 [K12813; EC 5.6.2.6]
* l(1)G0007 (123264533): pre-mRNA-splicing factor ATP-dependent RNA helicase DHX38/PRP16 [K12815; EC 5.6.2.6]
* 123270942: pre-mRNA-processing factor 17 [K12816]
* Prp18 (123270980): pre-mRNA-splicing factor 18 [K12817]
* Slu7 (123265103): pre-mRNA-processing factor SLU7 [K12819]
* Dhx15 (123264450): pre-mRNA-splicing factor ATP-dependent RNA helicase DHX15/PRP43 [K12820; EC 5.6.2.6]
* Prp40 (123268659): pre-mRNA-processing factor 40 [K12821]
* 123275512: RNA-binding protein 25 [K12822]
* 123265004: transcription elongation regulator 1 [K12824]
* Sf3a1 (123274505): splicing factor 3A subunit 1 [K12825]
* Sf3a2 (123262830): splicing factor 3A subunit 2 [K12826]
* noi (123267085): splicing factor 3A subunit 3 [K12827]
* Sf3b1 (123264596): splicing factor 3B subunit 1 [K12828]
* Sf3b3 (123259587): splicing factor 3B subunit 3 [K12830]
* Spx (123270640): splicing factor 3B subunit 4 [K12831]
* Sf3b5 (123267693): splicing factor 3B subunit 5 [K12832]
* Sf3b6 (123260817): pre-mRNA branch site protein p14 [K12833]
* 123270286: ATP-dependent RNA helicase DDX42 [K12835; EC 5.6.2.7]
* U2af50 (123265668): splicing factor U2AF 65 kDa subunit [K12837]
* Spf30 (123272155): survival of motor neuron-related-splicing factor 30 [K12839]
* Spf45 (123273110): splicing factor 45 [K12840]
* scaf6 (123261006): calcium homeostasis endoplasmic reticulum protein [K12841]
* 123262554: U2-associated protein SR140 [K12842]
* Prp3 (123271494): U4/U6 small nuclear ribonucleoprotein PRP3 [K12843]
* Prp31 (123265585): U4/U6 small nuclear ribonucleoprotein PRP31 [K12844]
* hoip (123268801): U4/U6 small nuclear ribonucleoprotein SNU13 [K12845]
* ytr (123274802): U4/U6.U5 tri-snRNP-associated protein 3 [K12846]
* Usp39 (123274997): U4/U6.U5 tri-snRNP-associated protein 2 [K12847]
* 123272097: U4/U6.U5 tri-snRNP component SNU23 [K12848]
* Prp38 (123267498): pre-mRNA-splicing factor 38A [K12849]
* 123272685: pre-mRNA-splicing factor 38B [K12850]
* 123270542: 116 kDa U5 small nuclear ribonucleoprotein component [K12852]
* l(3)72Ab (123259002): pre-mRNA-splicing helicase BRR2 [K12854; EC 5.6.2.6]
* Prp6 (123274206): pre-mRNA-processing factor 6 [K12855]
* Prp8 (123265659): pre-mRNA-processing factor 8 [K12856]
* 123270312: Prp8 binding protein [K12857]
* 123269845: ATP-dependent RNA helicase DDX23/PRP28 [K12858; EC 5.6.2.7]
* Dim1 (123269497): U5 snRNP protein, DIM1 family [K12859]
* Cdc5 (123266226): pre-mRNA-splicing factor CDC5/CEF1 [K12860]
* BCAS2 (123262687): pre-mRNA-splicing factor SPF27 [K12861]
* c12.1 (123269606): protein CWC15 [K12863]
* PQBP1 (123260091): polyglutamine-binding protein 1 [K12865]
* 123266945: WW domain-binding protein 11 [K12866]
* fand (123272368): pre-mRNA-splicing factor SYF1 [K12867]
* 123269314: pre-mRNA-splicing factor SYF2 [K12868]
* crn (123274518): crooked neck [K12869]
* 123271457: pre-mRNA-splicing factor ISY1 [K12870]
* 123264773: coiled-coil domain-containing protein 12 [K12871]
* 123266123: pre-mRNA-splicing factor RBM22/SLT11 [K12872]
* 123264411: intron-binding protein aquarius [K12874]
* Acn (123273192): apoptotic chromatin condensation inducer in the nucleus [K12875]
* tsu (123258807): RNA-binding protein 8A [K12876]
* mago (123265529): protein mago nashi [K12877]
* Hpr1 (123268827): THO complex subunit 1 [K12878]
* tho2 (123271177): THO complex subunit 2 [K12879]
* tex (123263246): THO complex subunit 3 [K12880]
* Ref1 (123264776): THO complex subunit 4 [K12881]
* Cbp80 (123273511): nuclear cap-binding protein subunit 1 [K12882]
* Cbp20 (123271361): nuclear cap-binding protein subunit 2 [K12883]
* HnRNP-K (123263314): heterogeneous nuclear ribonucleoprotein K [K12886]
* SF2 (123260076): serine/arginine-rich splicing factor 1 [K12890]
* SC35 (123269994): serine/arginine-rich splicing factor 2/8 [K12891]
* B52 (123264128): serine/arginine-rich splicing factor 4/5/6 [K12893]
* x16 (123259450): serine/arginine-rich splicing factor 7 [K12896]
* 123270523: transformer-2 protein [K12897]
* 123260045: ATP-dependent RNA helicase [K13025; EC 5.6.2.7]
* SF1 (123275294): splicing factor 1 [K13095]
* 123261197: RNA-binding protein FUS [K13098]
* 123265184: G patch domain and KOW motifs-containing protein [K13101]
* 123268510: pre-mRNA-splicing factor CWC26 [K13106]
* 123264868: RNA-binding motif protein, X-linked 2 [K13107]
* 123269800: smad nuclear-interacting protein 1 [K13108]
* thoc5 (123272143): THO complex subunit 5 [K13174]
* thoc6 (123265644): THO complex subunit 6 [K13175]
* 123258595: THO complex subunit 7 homolog [K13176]
* 123270003: U2 spliceosomal RNA [K14277]
* 123264490: U5 spliceosomal RNA [K14279]
* 123273482: U5 spliceosomal RNA [K14279]
* 123273483: U5 spliceosomal RNA [K14279]
* 123273489: U5 spliceosomal RNA [K14279]
* btz (123262722): protein CASC3 [K14323]
* 123271378: splicing factor YJU2 [K28527]
